A KEGG organism pathway
Organism: Nocardioides baekrokdamisoli (Prokaryotes > Bacteria > Actinomycetota > Nocardioides)
The steps and any description are KEGG's general ones. This genome's genes are matched to them by orthology.
Only part of this genome's gene assignments is listed here.

Reactions:
* Propanoyl-CoA <=> Propenoyl-CoA. Propanoyl-CoA + Oxygen <=> Propenoyl-CoA + Hydrogen peroxide (R12356, EC 1.3.3.6). Catalysed by acyl-CoA oxidase: Back2_09440.
* Propenoyl-CoA <=> 3-Hydroxypropionyl-CoA. 3-Hydroxypropionyl-CoA <=> Propenoyl-CoA + H2O (R03045, EC 4.2.1.17). Catalysed by enoyl-CoA hydratase: Back2_04240; 3-hydroxyacyl-CoA dehydrogenase / enoyl-CoA hydratase / 3-hydroxybutyryl-CoA epimerase: fadB (Back2_19130), Back2_27990.
* beta-Alanine <=> 3-Oxopropanoate. beta-Alanine + 2-Oxoglutarate <=> 3-Oxopropanoate + L-Glutamate (R00908, EC 2.6.1.19). Catalysed by 4-aminobutyrate aminotransferase / (S)-3-amino-2-methylpropionate transaminase / 5-aminovalerate transaminase: gabT (Back2_10510).
* beta-Alanine => Pantothenate. ATP + (R)-Pantoate + beta-Alanine <=> AMP + Diphosphate + Pantothenate (R02473, EC 6.3.2.1). Catalysed by pantoate--beta-alanine ligase: Back2_20810.
* L-Aspartate => beta-Alanine. L-Aspartate <=> beta-Alanine + CO2 (R00489, EC 4.1.1.11). Catalysed by aspartate 1-decarboxylase: panD (Back2_20820).
* 3-Ureidopropionate <=> beta-Alanine. 3-Ureidopropionate + H2O <=> beta-Alanine + CO2 + Ammonia (R00905, EC 3.5.1.6). Catalysed by beta-ureidopropionase / N-carbamoyl-L-amino-acid hydrolase: Back2_24330.

Name of this pathway: beta-Alanine metabolism - Nocardioides baekrokdamisoli
KEGG pathway nbe00410
Class: Metabolism > Metabolism of other amino acids
